Organism: Rothia dentocariosa ATCC 17931, genome GCF_000164695.2 (Actinomycetota); 20 of 21 orthologous groups of one pathway present.

- RpsA, Ribosomal protein S1 (COG0539): HMPREF0733_RS08775 (WP_004004572.1, 486 aa)
- RpsB, Ribosomal protein S2 (COG0052): HMPREF0733_RS07265 (WP_004006225.1, 264 aa)
- RpsC, Ribosomal protein S3 (COG0092): HMPREF0733_RS01400 (WP_004005280.1, 265 aa)
- RpsD, Ribosomal protein S4 or related protein (COG0522): HMPREF0733_RS09610 (WP_004004741.1, 210 aa)
- RpsE, Ribosomal protein S5 (COG0098): HMPREF0733_RS01345 (WP_172461391.1, 213 aa)
- RpsF, Ribosomal protein S6 (COG0360): HMPREF0733_RS04375 (WP_004005946.1, 100 aa)
- RpsG, Ribosomal protein S7 (COG0049): HMPREF0733_RS01455 (WP_004005291.1, 156 aa)
- RpsH, Ribosomal protein S8 (COG0096): HMPREF0733_RS01360 (WP_004005273.1, 132 aa)
- RpsI, Ribosomal protein S9 (COG0103): HMPREF0733_RS01270 (WP_004005250.1, 165 aa)
- RpsJ, Ribosomal protein S10 (COG0051): HMPREF0733_RS01435 (WP_004005287.1, 102 aa)
- RpsK, Ribosomal protein S11 (COG0100): HMPREF0733_RS01295 (WP_004005255.1, 134 aa)
- RpsL, Ribosomal protein S12 (COG0048): HMPREF0733_RS01460 (WP_004005292.1, 124 aa)
- RpsM, Ribosomal protein S13 (COG0099): HMPREF0733_RS01300 (WP_005505026.1, 122 aa)
- RpsN, Ribosomal protein S14 (COG0199): HMPREF0733_RS06040 (WP_004005968.1, 101 aa)
- RpsO, Ribosomal protein S15P/S13E (COG0184): HMPREF0733_RS04985 (WP_013398277.1, 232 aa), HMPREF0733_RS07395 (WP_004006251.1, 89 aa)
- RpsP, Ribosomal protein S16 (COG0228): HMPREF0733_RS10150 (WP_013399230.1, 143 aa)
- RpsQ, Ribosomal protein S17 (COG0186): HMPREF0733_RS01385 (WP_004005278.1, 90 aa)
- RpsR, Ribosomal protein S18 (COG0238): HMPREF0733_RS04385 (WP_004005948.1, 78 aa)
- RpsS, Ribosomal protein S19 (COG0185): HMPREF0733_RS01410 (WP_004005282.1, 93 aa)
- RpsT, Ribosomal protein S20 (COG0268): HMPREF0733_RS09435 (WP_004004703.1, 87 aa)
Not found in this genome: RpsU (COG0828)

Pathway or system: Ribosome 30S subunit.
